Organism: Escovopsis weberi. Proteins placed by automatic annotation (unreviewed entries).

Sub-pathway: S-methyl-5-thio-alpha-D-ribose 1-phosphate from S-methyl-5'-thioadenosine (phosphorylase route)
Step 1 of 1: S-methyl-5'-thioadenosine phosphorylase (EC 2.4.2.28). Genes: ESCO_006458 (A0A0M8MQQ9)
  S-methyl-5'-thioadenosine + phosphate = 5-(methylsulfanyl)-alpha-D-ribose 1-phosphate + adenine [RHEA:11852]

Sub-pathway: L-methionine from S-methyl-5-thio-alpha-D-ribose 1-phosphate
Step 1 of 6: S-methyl-5-thioribose-1-phosphate isomerase (EC 5.3.1.23). Genes: MRI1 (ESCO_004537, A0A0M8MWR1)
  5-(methylsulfanyl)-alpha-D-ribose 1-phosphate = 5-(methylsulfanyl)-D-ribulose 1-phosphate [RHEA:19989]
Step 2 of 6: methylthioribulose 1-phosphate dehydratase (EC 4.2.1.109). Genes: MDE1 (ESCO_004880, A0A0M8MTW9)
  5-(methylsulfanyl)-D-ribulose 1-phosphate = 5-methylsulfanyl-2,3-dioxopentyl phosphate + H2O [RHEA:15549]

Pathway: L-methionine biosynthesis via salvage pathway (amino-acid biosynthesis) in Escovopsis weberi.
